L-homocysteine biosynthesis in Trinickia dabaoshanensis

Class: Amino-acid biosynthesis. Proteins placed by automatic annotation (unreviewed entries).

Sub-pathway: L-homocysteine from S-adenosyl-L-homocysteine
Step 1 of 1: adenosylhomocysteinase (EC 3.13.2.1). Genes: ahcY (C0Z18_11855, A0A2N7VSH1)
  S-adenosyl-L-homocysteine + H2O = L-homocysteine + adenosine [RHEA:21708]
